# Protein biosynthesis > organelle machinery > plastidial ribosome > small ribosomal subunit proteome > component psRPS10

Organism: Triticum aestivum
Source: MapMan bin assignment (PLAZA 5.0)

Genes assigned to this bin (3):
- LOC123084952 (cyanelle 30S ribosomal protein S10)
- LOC123093126 (cyanelle 30S ribosomal protein S10)
- LOC123098396 (cyanelle 30S ribosomal protein S10)

Identifier: 17.7.2.2.10
Parent bin: Protein biosynthesis > organelle machinery > plastidial ribosome > small ribosomal subunit proteome
